Lipoteichoic acid biosynthesis in Macrococcoides canis

Class: Cell wall biogenesis. Proteins placed by automatic annotation (unreviewed entries).

Other members. Genes: patA_1 (MCCS_07750, A0A1W7A9U8), MCCS_07770 (A0A1W7A9W1), ltaS (MCCS_06740, A0A1W7AA04), dltC (MCCS_07760, A0A1W7AA83)
